CTP biosynthesis via de novo pathway in Hyphomonas jannaschiana VP2

Class: Pyrimidine metabolism. Proteins placed by automatic annotation (unreviewed entries).

Sub-pathway: UDP from UMP (UMPK route)
Step 1 of 1: UMP kinase (EC 2.7.4.22). Genes: pyrH (HJA_14055, A0A059F8S9)
  UMP + ATP = UDP + ADP [RHEA:24400]

Sub-pathway: CTP from UDP
Step 2 of 2: CTP synthase (glutamine hydrolyzing) (EC 6.3.4.2). Genes: pyrG (HJA_12179, A0A059FB46)
  UTP + L-glutamine + ATP + H2O = CTP + L-glutamate + ADP + phosphate + 2 H(+) [RHEA:26426]
  L-glutamine + H2O = L-glutamate + NH4(+) [RHEA:15889]
  UTP + NH4(+) + ATP = CTP + ADP + phosphate + 2 H(+) [RHEA:16597]
